# Novobiocin biosynthesis - Brucella vulpis
KEGG pathway bvl00401
Organism: Brucella vulpis (Prokaryotes > Bacteria > Alphaproteobacteria > Brucella)
Derived from the reference map by orthology, which does not show that the pathway is active here.
Class: Metabolism > Biosynthesis of other secondary metabolites

Reactions:
- L-Tyrosine <=> 3-(4-Hydroxyphenyl)pyruvate. L-Tyrosine + 2-Oxoglutarate <=> 3-(4-Hydroxyphenyl)pyruvate + L-Glutamate (R00734, EC 2.6.1.1, 2.6.1.9). Catalysed by aspartate aminotransferase: BF3285c1_0096; histidinol-phosphate aminotransferase: BF3285c1_1434, BF3285c1_0676.
- Prephenate => 3-(4-Hydroxyphenyl)pyruvate. Prephenate + NAD+ <=> 3-(4-Hydroxyphenyl)pyruvate + CO2 + NADH + H+ (R01728, EC 1.3.1.12). Catalysed by cyclohexadieny/prephenate dehydrogenase: tyrC (BF3285c1_0677).
